Pathway: Arginine biosynthesis - Corynebacterium marinum
KEGG pathway cmq00220
Organism: Corynebacterium marinum (Prokaryotes > Bacteria > Actinomycetota > Corynebacterium)
The steps and any description are KEGG's general ones. This genome's genes are matched to them by orthology.
Class: Metabolism > Amino acid metabolism

Ornithine biosynthesis, glutamate => ornithine (module M00028, complete in this genome)
Step 1: L-Glutamate => N-Acetyl-L-glutamate. Acetyl-CoA + L-Glutamate <=> CoA + N-Acetyl-L-glutamate (R00259, EC 2.3.1.1). Catalysed by glutamate N-acetyltransferase / amino-acid N-acetyltransferase: argJ (B840_05800); N-acetylglutamate synthase: B840_11095.
Step 2: N-Acetyl-L-glutamate => N-Acetyl-L-glutamate 5-phosphate. ATP + N-Acetyl-L-glutamate <=> ADP + N-Acetyl-L-glutamate 5-phosphate (R02649, EC 2.7.2.8). Catalysed by acetylglutamate kinase: argB (B840_05805).
Step 3: N-Acetyl-L-glutamate 5-phosphate => N-Acetyl-L-glutamate 5-semialdehyde. N-Acetyl-L-glutamate 5-semialdehyde + Orthophosphate + NADP+ <=> N-Acetyl-L-glutamate 5-phosphate + NADPH + H+ (R03443, EC 1.2.1.38). Catalysed by N-acetyl-gamma-glutamyl-phosphate reductase: argC (B840_05795).
Step 4: N-Acetyl-L-glutamate 5-semialdehyde => N-Acetylornithine. N-Acetylornithine + 2-Oxoglutarate <=> N-Acetyl-L-glutamate 5-semialdehyde + L-Glutamate (R02283, EC 2.6.1.11). Catalysed by acetylornithine/N-succinyldiaminopimelate aminotransferase: argD (B840_05810).
Step 5: N-Acetylornithine <=> L-Ornithine. N-Acetylornithine + L-Glutamate <=> L-Ornithine + N-Acetyl-L-glutamate (R02282, EC 2.3.1.35). Catalysed by glutamate N-acetyltransferase / amino-acid N-acetyltransferase: argJ.

Arginine biosynthesis, ornithine => arginine (module M00844, complete in this genome)
Step 1: Carbamoyl phosphate + L-Ornithine => L-Citrulline. Carbamoyl phosphate + L-Ornithine <=> Orthophosphate + L-Citrulline (R01398, EC 2.1.3.3). Catalysed by ornithine carbamoyltransferase: argF (B840_05815).
Step 2: L-Citrulline + L-Aspartate => N-(L-Arginino)succinate. ATP + L-Citrulline + L-Aspartate <=> AMP + Diphosphate + N-(L-Arginino)succinate (R01954, EC 6.3.4.5). Catalysed by argininosuccinate synthase: argG (B840_05825).
Step 3: N-(L-Arginino)succinate => L-Arginine + Fumarate. N-(L-Arginino)succinate <=> Fumarate + L-Arginine (R01086, EC 4.3.2.1). Catalysed by argininosuccinate lyase: argH (B840_05830).

Ornithine-ammonia cycle (module M00978, partly present)
Step 1: Ammonia => L-Glutamine. ATP + L-Glutamate + Ammonia <=> ADP + Orthophosphate + L-Glutamine (R00253, EC 6.3.1.2). Catalysed by glutamine synthetase: glnA1 (B840_08585), glnA2 (B840_08630), glnA3 (B840_08710).
Step 2: L-Glutamine => Carbamoyl phosphate. 2 ATP + L-Glutamine + HCO3- + H2O <=> 2 ADP + Orthophosphate + L-Glutamate + Carbamoyl phosphate (R00575, EC 6.3.5.5). Catalysed by carbamoyl-phosphate synthase large subunit: carB (B840_06730); carbamoyl-phosphate synthase small subunit: carA (B840_06735).
Step 3: Carbamoyl phosphate => L-Citrulline. Reaction R01398 (argF), as in step 1 of module M00844.
Step 4: L-Citrulline => N-(L-Arginino)succinate. Reaction R01954 (argG), as in step 2 of module M00844.
Step 5: N-(L-Arginino)succinate => L-Arginine. Reaction R01086 (argH), as in step 3 of module M00844.
Step 6: L-Arginine => CO2 + Ammonia. Reaction R13308. No gene is listed for this step.

Further reactions
* L-Glutamate <=> Ammonia. L-Glutamate + NADP+ + H2O <=> 2-Oxoglutarate + Ammonia + NADPH + H+ (R00248, EC 1.4.1.4). Catalysed by glutamate dehydrogenase (NADP+): gdh (B840_08015).
* L-Glutamine => Ammonia. L-Glutamine + H2O <=> L-Glutamate + Ammonia (R00256, EC 3.5.1.2, 6.3.5.5). Catalysed by glutaminase: glsA (B840_10095); carbamoyl-phosphate synthase large subunit: carB; carbamoyl-phosphate synthase small subunit: carA; phosphoribosylformylglycinamidine synthase subunit PurQ / glutaminase: purQ (B840_10625).
* 2-Oxoglutarate => L-Glutamate. L-Alanine + 2-Oxoglutarate <=> Pyruvate + L-Glutamate (R00258, EC 2.6.1.2). Catalysed by alanine-synthesizing transaminase: aspC (B840_11460).

Modules complete in this genome
* Ornithine biosynthesis, glutamate => ornithine (M00028)
* Arginine biosynthesis, ornithine => arginine (M00844)
